MapMan bin: Carbohydrate metabolism > plastidial glycolysis > phosphoglycerate mutase
Species: Salvia bowleyana
Database: MapMan bin assignment (PLAZA 5.0)
Identifier: 3.12.6
Parent bin: Carbohydrate metabolism > plastidial glycolysis

Genes assigned to this bin (1):
- SalBow3G2122
